A KEGG organism pathway
Organism: Yersinia hibernica CFS1934 (Prokaryotes > Bacteria > Enterobacteria > Yersinia)
Genes are placed on KEGG's reference pathway by orthology. The organism may not use every step.

[Genes]
- rpoB (D5F51_01550): DNA-directed RNA polymerase subunit beta [K03043; EC 2.7.7.6]
- rpoC (D5F51_01555): DNA-directed RNA polymerase subunit beta' [K03046; EC 2.7.7.6]
- D5F51_20640: DNA-directed RNA polymerase subunit alpha [K03040; EC 2.7.7.6]
- D5F51_00250: DNA-directed RNA polymerase subunit omega [K03060; EC 2.7.7.6]

Name of this pathway: RNA polymerase - Yersinia hibernica CFS1934
KEGG pathway yhi03020
Class: Genetic Information Processing > Transcription
